Organism: Brucella cytisi. Proteins placed by automatic annotation (unreviewed entries).

Sub-pathway: phosphatidylethanolamine from CDP-diacylglycerol
Step 2 of 2: phosphatidylserine decarboxylase (EC 4.1.1.65). Genes: psd (BLA27_20770, A0A1J6HY87)
  a 1,2-diacyl-sn-glycero-3-phospho-L-serine + H(+) = a 1,2-diacyl-sn-glycero-3-phosphoethanolamine + CO2 [RHEA:20828]

Pathway: phosphatidylethanolamine biosynthesis (phospholipid metabolism) in Brucella cytisi.
